Nucleotide Metabolism in Streptomyces fulvoviolaceus NRRL B 2870
Subsystem of EMBL GEMs Streptomyces fulvoviolaceus NRRL B 2870, a genome-scale metabolic model of Streptomyces fulvoviolaceus NRRL B 2870. It holds 4 reactions and 6 genes.
The model file names no subsystems; reactions are grouped by the subsystem or pathway that their identifiers have in BiGG, VMH, KEGG or MetaCyc, so a group may be only a fragment of its pathway.

reaction | equation | compartment | EC | gene rule | PMID
Adenylate kinase (Inorganic triphosphate) | AMP + Inorganic triphosphate <-> ADP + Diphosphate | cytosol | 2.7.4.3 | WP_030619168.1 or WP_052425327.1 | -
CMP deaminase | CMP + H+ + H2O -> Ammonium + UMP | cytosol | 3.5.4.12 | WP_052425295.1 | -
CTP synthase  NH3 | ATP + Ammonium + UTP -> ADP + CTP + 2 H+ + Phosphate | cytosol | 6.3.4.2 | WP_030602944.1 or WP_030608889.1 | -
5-Methylcytosine aminohydrolase | H+ + H2O + 5-Methylcytosine <-> Ammonium + Thymine | cytosol | 3.5.4.1 | WP_078655804.1 | -

Genes: WP_030619168.1, WP_052425327.1, WP_052425295.1, WP_030602944.1, WP_030608889.1, WP_078655804.1